UDP-N-acetyl-alpha-D-glucosamine biosynthesis in Kosakonia quasisacchari

Class: Nucleotide-sugar biosynthesis. Proteins placed by automatic annotation (unreviewed entries).

Sub-pathway: UDP-N-acetyl-alpha-D-glucosamine from N-acetyl-alpha-D-glucosamine 1-phosphate
Step 1 of 1: UDP-N-acetylglucosamine diphosphorylase (EC 2.7.7.23); glucosamine-1-phosphate N-acetyltransferase (EC 2.3.1.157). Genes: glmU (E0L21_21250, A0A4R0GQT3)
  N-acetyl-alpha-D-glucosamine 1-phosphate + UTP + H(+) = UDP-N-acetyl-alpha-D-glucosamine + diphosphate [RHEA:13509]
  alpha-D-glucosamine 1-phosphate + acetyl-CoA = N-acetyl-alpha-D-glucosamine 1-phosphate + CoA + H(+) [RHEA:13725]
